PTPRZ1
Organism: Bos taurus

Ligands in cell-cell communication lists:
CNTN1 (Contactin-1): listed by ConnectomeDB2025; inferred from the human pair; PMID 10103110, 20133774, 21969550
IL34 (Interleukin-34): listed by ConnectomeDB2025; inferred from the human pair; PMID 23744080
MDK: listed by ConnectomeDB2025; inferred from the human pair; PMID 10212223
PTN (Pleiotrophin): listed by ConnectomeDB2025; inferred from the human pair; PMID 10212223, 10706604, 16814777
TNC: listed by ConnectomeDB2025; inferred from the human pair; PMID 20689858, 37356715
TNR: listed by ConnectomeDB2025; inferred from the human pair; PMID 37356715
VEGFA (Vascular endothelial growth factor A): listed by ConnectomeDB2025; inferred from the human pair; PMID 25644401